One subsystem of AGORA2 Lachnospiraceae nov ERR1022342, a genome-scale metabolic model of Lachnospiraceae nov ERR1022342, version 2.01: 97 reactions and 9 genes.
Reactions are grouped by the subsystem they have in other AGORA2 strains.

1. 3-oxoacyl-[acyl-carrier-protein] synthase (n-C10:0), EC 2.3.1.41
   proton + Malonyl-[acyl-carrier protein] + Octanoyl-ACP (n-C8:0ACP) => 3-Oxodecanoyl-[acyl-carrier protein] + acyl carrier protein + Carbon dioxide  (cytoplasm)
   Genes: unknown gene and ERR1022342.contigs.RAST.CDS.977

2. 3-oxoacyl-[acyl-carrier-protein] reductase (n-C10:0), EC 1.1.1.100
   3-Oxodecanoyl-[acyl-carrier protein] + proton + Nicotinamide adenine dinucleotide phosphate - reduced <=> (R)-3-Hydroxydecanoyl-[acyl-carrier protein] + Nicotinamide adenine dinucleotide phosphate  (cytoplasm)
   Genes: ERR1022342.contigs.RAST.CDS.2763 or ERR1022342.contigs.RAST.CDS.1210 or ERR1022342.contigs.RAST.CDS.1847 or ERR1022342.contigs.RAST.CDS.108 or ERR1022342.contigs.RAST.CDS.976

3. 10-methyl-undecanoyl-ACPmalonyl-[acyl-carrier-protein] C-acyltransferase (decarboxylating), EC 2.3.1.41
   10-methyl-undecanoyl-ACP + proton + Malonyl-[acyl-carrier protein] => 12-methyl-3-oxo-tridecanoyl-ACP + acyl carrier protein + Carbon dioxide  (cytoplasm)
   Genes: unknown gene and ERR1022342.contigs.RAST.CDS.977

4. 12-methyl-3-oxo-tridecanoyl-ACPNADP+ oxidoreductase, EC 1.1.1.100
   12-methyl-3-oxo-tridecanoyl-ACP + proton + Nicotinamide adenine dinucleotide phosphate - reduced <=> 12-methyl-3-hydroxy-tridecanoyl-ACP + Nicotinamide adenine dinucleotide phosphate  (cytoplasm)
   Genes: ERR1022342.contigs.RAST.CDS.1210 or ERR1022342.contigs.RAST.CDS.2763 or ERR1022342.contigs.RAST.CDS.976 or ERR1022342.contigs.RAST.CDS.108 or ERR1022342.contigs.RAST.CDS.1847

5. 3-oxoacyl-[acyl-carrier-protein] synthase (n-C12:0), EC 2.3.1.41
   Decanoyl-ACP (n-C10:0ACP) + proton + Malonyl-[acyl-carrier protein] => 3-Oxododecanoyl-[acyl-carrier protein] + acyl carrier protein + Carbon dioxide  (cytoplasm)
   Genes: ERR1022342.contigs.RAST.CDS.977 and unknown gene

6. 3-oxoacyl-[acyl-carrier-protein] reductase (n-C12:0), EC 1.1.1.100
   3-Oxododecanoyl-[acyl-carrier protein] + proton + Nicotinamide adenine dinucleotide phosphate - reduced <=> (R)-3-Hydroxydodecanoyl-[acyl-carrier protein] + Nicotinamide adenine dinucleotide phosphate  (cytoplasm)
   Genes: ERR1022342.contigs.RAST.CDS.976 or ERR1022342.contigs.RAST.CDS.1847 or ERR1022342.contigs.RAST.CDS.108 or ERR1022342.contigs.RAST.CDS.1210 or ERR1022342.contigs.RAST.CDS.2763

7. 12-methyl-tridecanoyl-ACPmalonyl-[acyl-carrier-protein] C-acyltransferase (decarboxylating), EC 2.3.1.41
   12-methyl-tridecanoyl-ACP + proton + Malonyl-[acyl-carrier protein] => 14-methyl-3-oxo-pentadecanoyl-ACP + acyl carrier protein + Carbon dioxide  (cytoplasm)
   Genes: unknown gene and ERR1022342.contigs.RAST.CDS.977

8. 14-methyl-3-oxo-pentadecanoyl-ACPNADP+ oxidoreductase, EC 1.1.1.100
   14-methyl-3-oxo-pentadecanoyl-ACP + proton + Nicotinamide adenine dinucleotide phosphate - reduced <=> 14-methyl-3-hydroxy-pentadecanoyl-ACP + Nicotinamide adenine dinucleotide phosphate  (cytoplasm)
   Genes: ERR1022342.contigs.RAST.CDS.976 or ERR1022342.contigs.RAST.CDS.1847 or ERR1022342.contigs.RAST.CDS.108 or ERR1022342.contigs.RAST.CDS.1210 or ERR1022342.contigs.RAST.CDS.2763

9. 3-oxoacyl-[acyl-carrier-protein] synthase (n-C14:0), EC 2.3.1.41
   Dodecanoyl-ACP (n-C12:0ACP) + proton + Malonyl-[acyl-carrier protein] => 3-Oxotetradecanoyl-[acyl-carrier protein] + acyl carrier protein + Carbon dioxide  (cytoplasm)
   Genes: unknown gene and ERR1022342.contigs.RAST.CDS.977

10. 3-oxoacyl-[acyl-carrier-protein] reductase (n-C14:0), EC 1.1.1.100
   3-Oxotetradecanoyl-[acyl-carrier protein] + proton + Nicotinamide adenine dinucleotide phosphate - reduced <=> (R)-3-Hydroxytetradecanoyl-[acyl-carrier protein] + Nicotinamide adenine dinucleotide phosphate  (cytoplasm)
   Genes: ERR1022342.contigs.RAST.CDS.1210 or ERR1022342.contigs.RAST.CDS.2763 or ERR1022342.contigs.RAST.CDS.976 or ERR1022342.contigs.RAST.CDS.1847 or ERR1022342.contigs.RAST.CDS.108

11. 3-oxoacyl-[acyl-carrier-protein] synthase (n-C16:0), EC 2.3.1.41
   proton + Malonyl-[acyl-carrier protein] + Myristoyl-ACP (n-C14:0ACP) => 3-Oxohexadecanoyl-[acyl-carrier protein] + acyl carrier protein + Carbon dioxide  (cytoplasm)
   Genes: ERR1022342.contigs.RAST.CDS.977 and unknown gene

12. 3-oxoacyl-[acyl-carrier-protein] reductase (n-C16:0), EC 1.1.1.100
   3-Oxohexadecanoyl-[acyl-carrier protein] + proton + Nicotinamide adenine dinucleotide phosphate - reduced <=> R-3-hydroxypalmitoyl-[acyl-carrier protein] + Nicotinamide adenine dinucleotide phosphate  (cytoplasm)
   Genes: ERR1022342.contigs.RAST.CDS.108 or ERR1022342.contigs.RAST.CDS.1847 or ERR1022342.contigs.RAST.CDS.976 or ERR1022342.contigs.RAST.CDS.2763 or ERR1022342.contigs.RAST.CDS.1210

13. 3-oxoacyl-[acyl-carrier-protein] synthase (n-C18:0), EC 2.3.1.41
   proton + Malonyl-[acyl-carrier protein] + Palmitoyl-ACP (n-C16:0ACP) => 3-Oxooctadecanoyl-[acyl-carrier protein] + acyl carrier protein + Carbon dioxide  (cytoplasm)
   Genes: unknown gene and ERR1022342.contigs.RAST.CDS.977

14. 3-oxoacyl-[acyl-carrier-protein] reductase (n-C18:0), EC 1.1.1.100
   3-Oxooctadecanoyl-[acyl-carrier protein] + proton + Nicotinamide adenine dinucleotide phosphate - reduced <=> (R)-3-Hydroxyoctadecanoyl-[acyl-carrier protein] + Nicotinamide adenine dinucleotide phosphate  (cytoplasm)
   Genes: ERR1022342.contigs.RAST.CDS.976 or ERR1022342.contigs.RAST.CDS.1847 or ERR1022342.contigs.RAST.CDS.108 or ERR1022342.contigs.RAST.CDS.1210 or ERR1022342.contigs.RAST.CDS.2763

15. 2-methylpropionyl-ACPmalonyl-[acyl-carrier-protein] C-acyltransferase (decarboxylating), EC 2.3.1.41
   2-methylpropionyl-ACP,isobutyryl-ACP + proton + Malonyl-[acyl-carrier protein] => 4-methyl-3-oxo-pentanoyl-ACP + acyl carrier protein + Carbon dioxide  (cytoplasm)
   Genes: ERR1022342.contigs.RAST.CDS.977 and unknown gene

16. 4-methyl-3-oxo-pentanoyl-ACPNADP+ oxidoreductase, EC 1.1.1.100
   4-methyl-3-oxo-pentanoyl-ACP + proton + Nicotinamide adenine dinucleotide phosphate - reduced <=> 4-methyl-3-hydroxy-pentanoyl-ACP + Nicotinamide adenine dinucleotide phosphate  (cytoplasm)
   Genes: ERR1022342.contigs.RAST.CDS.1210 or ERR1022342.contigs.RAST.CDS.2763 or ERR1022342.contigs.RAST.CDS.976 or ERR1022342.contigs.RAST.CDS.108 or ERR1022342.contigs.RAST.CDS.1847

17. 3-methylbutanoyl-ACPmalonyl-[acyl-carrier-protein] C-acyltransferase (decarboxylating), EC 2.3.1.41
   3-methylbutanoyl-ACP,isovaleryl-ACP + proton + Malonyl-[acyl-carrier protein] => 5-methyl-3-oxo-hexanoyl-ACP + acyl carrier protein + Carbon dioxide  (cytoplasm)
   Genes: unknown gene and ERR1022342.contigs.RAST.CDS.977

18. 5-methyl-3-oxo-hexanoyl-ACPNADP+ oxidoreductase, EC 1.1.1.100
   5-methyl-3-oxo-hexanoyl-ACP + proton + Nicotinamide adenine dinucleotide phosphate - reduced <=> 5-methyl-3-hydroxy-hexanoyl-ACP + Nicotinamide adenine dinucleotide phosphate  (cytoplasm)
   Genes: ERR1022342.contigs.RAST.CDS.1210 or ERR1022342.contigs.RAST.CDS.2763 or ERR1022342.contigs.RAST.CDS.976 or ERR1022342.contigs.RAST.CDS.1847 or ERR1022342.contigs.RAST.CDS.108

19. 5-methyl-3-hydroxy-hexanoyl-ACP hydro-lyase, EC 4.2.1.59
   5-methyl-3-hydroxy-hexanoyl-ACP => 5-methyl-trans-hex-2-enoyl-ACP + Water  (cytoplasm)

20. 5-methyl-trans-hex-2-enoyl-ACPNAD+ oxidoreductase (A-specific), EC 1.3.1.9
   5-methyl-trans-hex-2-enoyl-ACP + proton + Nicotinamide adenine dinucleotide - reduced => 5-methyl-hexanoyl-ACP + Nicotinamide adenine dinucleotide  (cytoplasm)

21. 5-methyl-hexanoyl-ACPmalonyl-[acyl-carrier-protein] C-acyltransferase (decarboxylating), EC 2.3.1.41
   5-methyl-hexanoyl-ACP + proton + Malonyl-[acyl-carrier protein] => 7-methyl-3-oxo-octanoyl-ACP + acyl carrier protein + Carbon dioxide  (cytoplasm)
   Genes: ERR1022342.contigs.RAST.CDS.977 and unknown gene

22. 7-methyl-3-oxo-octanoyl-ACPNADP+ oxidoreductase, EC 1.1.1.100
   7-methyl-3-oxo-octanoyl-ACP + proton + Nicotinamide adenine dinucleotide phosphate - reduced <=> 7-methyl-3-hydroxy-octanoyl-ACP + Nicotinamide adenine dinucleotide phosphate  (cytoplasm)
   Genes: ERR1022342.contigs.RAST.CDS.1210 or ERR1022342.contigs.RAST.CDS.2763 or ERR1022342.contigs.RAST.CDS.976 or ERR1022342.contigs.RAST.CDS.1847 or ERR1022342.contigs.RAST.CDS.108

23. 7-methyl-3-hydroxy-octanoyl-ACP hydro-lyase, EC 4.2.1.59
   7-methyl-3-hydroxy-octanoyl-ACP => 7-methyl-trans-oct-2-enoyl-ACP + Water  (cytoplasm)

24. 7-methyl-trans-oct-2-enoyl-ACPNAD+ oxidoreductase (A-specific), EC 1.3.1.9
   7-methyl-trans-oct-2-enoyl-ACP + proton + Nicotinamide adenine dinucleotide - reduced => 7-methyl-octanoyl-ACP + Nicotinamide adenine dinucleotide  (cytoplasm)

25. 7-methyl-octanoyl-ACPmalonyl-[acyl-carrier-protein] C-acyltransferase (decarboxylating), EC 2.3.1.41
   7-methyl-octanoyl-ACP + proton + Malonyl-[acyl-carrier protein] => 9-methyl-3-oxo-decanoyl-ACP + acyl carrier protein + Carbon dioxide  (cytoplasm)
   Genes: ERR1022342.contigs.RAST.CDS.977 and unknown gene

26. 9-methyl-3-oxo-decanoyl-ACPNADP+ oxidoreductase, EC 1.1.1.100
   9-methyl-3-oxo-decanoyl-ACP + proton + Nicotinamide adenine dinucleotide phosphate - reduced <=> 9-methyl-3-hydroxy-decanoyl-ACP + Nicotinamide adenine dinucleotide phosphate  (cytoplasm)
   Genes: ERR1022342.contigs.RAST.CDS.2763 or ERR1022342.contigs.RAST.CDS.1210 or ERR1022342.contigs.RAST.CDS.1847 or ERR1022342.contigs.RAST.CDS.108 or ERR1022342.contigs.RAST.CDS.976

27. 9-methyl-3-hydroxy-decanoyl-ACP hydro-lyase, EC 4.2.1.59
   9-methyl-3-hydroxy-decanoyl-ACP => 9-methyl-trans-dec-2-enoyl-ACP + Water  (cytoplasm)

28. 9-methyl-trans-dec-2-enoyl-ACPNAD+ oxidoreductase (A-specific), EC 1.3.1.9
   9-methyl-trans-dec-2-enoyl-ACP + proton + Nicotinamide adenine dinucleotide - reduced => 9-methyl-decanoyl-ACP + Nicotinamide adenine dinucleotide  (cytoplasm)

29. 9-methyl-decanoyl-ACPmalonyl-[acyl-carrier-protein] C-acyltransferase (decarboxylating), EC 2.3.1.41
   9-methyl-decanoyl-ACP + proton + Malonyl-[acyl-carrier protein] => 11-methyl-3-oxo-dodecanoyl-ACP + acyl carrier protein + Carbon dioxide  (cytoplasm)
   Genes: unknown gene and ERR1022342.contigs.RAST.CDS.977

30. 11-methyl-3-oxo-dodecanoyl-ACPNADP+ oxidoreductase, EC 1.1.1.100
   11-methyl-3-oxo-dodecanoyl-ACP + proton + Nicotinamide adenine dinucleotide phosphate - reduced <=> 11-methyl-3-hydroxy-dodecanoyl-ACP + Nicotinamide adenine dinucleotide phosphate  (cytoplasm)
   Genes: ERR1022342.contigs.RAST.CDS.108 or ERR1022342.contigs.RAST.CDS.1847 or ERR1022342.contigs.RAST.CDS.976 or ERR1022342.contigs.RAST.CDS.2763 or ERR1022342.contigs.RAST.CDS.1210

31. 11-methyl-3-hydroxy-dodecanoyl-ACP hydro-lyase, EC 4.2.1.59
   11-methyl-3-hydroxy-dodecanoyl-ACP => 11-methyl-trans-dodec-2-enoyl-ACP + Water  (cytoplasm)

32. 11-methyl-trans-dodec-2-enoyl-ACPNAD+ oxidoreductase (A-specific), EC 1.3.1.9
   11-methyl-trans-dodec-2-enoyl-ACP + proton + Nicotinamide adenine dinucleotide - reduced => 11-methyl-dodecanoyl-ACP + Nicotinamide adenine dinucleotide  (cytoplasm)

33. 11-methyl-dodecanoyl-ACPmalonyl-[acyl-carrier-protein] C-acyltransferase (decarboxylating), EC 2.3.1.41
   11-methyl-dodecanoyl-ACP + proton + Malonyl-[acyl-carrier protein] => 13-methyl-3-oxo-tetra-decanoyl-ACP + acyl carrier protein + Carbon dioxide  (cytoplasm)
   Genes: unknown gene and ERR1022342.contigs.RAST.CDS.977

34. 13-methyl-3-oxo-tetra-decanoyl-ACPNADP+ oxidoreductase, EC 1.1.1.100
   13-methyl-3-oxo-tetra-decanoyl-ACP + proton + Nicotinamide adenine dinucleotide phosphate - reduced <=> 13-methyl-3-hydroxy-tetra-decanoyl-ACP + Nicotinamide adenine dinucleotide phosphate  (cytoplasm)
   Genes: ERR1022342.contigs.RAST.CDS.2763 or ERR1022342.contigs.RAST.CDS.1210 or ERR1022342.contigs.RAST.CDS.108 or ERR1022342.contigs.RAST.CDS.1847 or ERR1022342.contigs.RAST.CDS.976

35. 13-methyl-3-hydroxy-tetra-decanoyl-ACP hydro-lyase, EC 4.2.1.59
   13-methyl-3-hydroxy-tetra-decanoyl-ACP => 13-methyl-trans-tetra-dec-2-enoyl-ACP + Water  (cytoplasm)

36. 13-methyl-trans-tetra-dec-2-enoyl-ACPNAD+ oxidoreductase (A-specific), EC 1.3.1.9
   13-methyl-trans-tetra-dec-2-enoyl-ACP + proton + Nicotinamide adenine dinucleotide - reduced => 13-methyl-tetra-decanoyl-ACP + Nicotinamide adenine dinucleotide  (cytoplasm)

37. 13-methyl-tetra-decanoyl-ACPmalonyl-[acyl-carrier-protein] C-acyltransferase (decarboxylating), EC 2.3.1.41
   13-methyl-tetra-decanoyl-ACP + proton + Malonyl-[acyl-carrier protein] => 15-methyl-3-oxo-hexa-decanoyl-ACP + acyl carrier protein + Carbon dioxide  (cytoplasm)
   Genes: ERR1022342.contigs.RAST.CDS.977 and unknown gene

38. 15-methyl-3-oxo-hexa-decanoyl-ACPNADP+ oxidoreductase, EC 1.1.1.100
   15-methyl-3-oxo-hexa-decanoyl-ACP + proton + Nicotinamide adenine dinucleotide phosphate - reduced <=> 15-methyl-3-hydroxy-hexa-decanoyl-ACP + Nicotinamide adenine dinucleotide phosphate  (cytoplasm)
   Genes: ERR1022342.contigs.RAST.CDS.1210 or ERR1022342.contigs.RAST.CDS.2763 or ERR1022342.contigs.RAST.CDS.976 or ERR1022342.contigs.RAST.CDS.1847 or ERR1022342.contigs.RAST.CDS.108

39. 15-methyl-3-hydroxy-hexa-decanoyl-ACP hydro-lyase, EC 4.2.1.59
   15-methyl-3-hydroxy-hexa-decanoyl-ACP => 15-methyl-trans-hexa-dec-2-enoyl-ACP + Water  (cytoplasm)

40. 15mtpalm2eACP[c][e]:nad[c]P+ oxidoreductase (A-specific), EC 1.3.1.10
   15-methyl-trans-hexa-dec-2-enoyl-ACP + proton + Nicotinamide adenine dinucleotide phosphate - reduced => 15-methyl-hexa-decanoyl-ACP + Nicotinamide adenine dinucleotide phosphate  (cytoplasm)

41. 4-methyl-3-oxo-hexanoyl-ACPmalonyl-[acyl-carrier-protein] C-acyltransferase (decarboxylating), EC 2.3.1.41
   2-methylbutanoyl-ACP,2-methylbutyryl-ACP + proton + Malonyl-[acyl-carrier protein] => 4-methyl-3-oxo-hexanoyl-ACP + acyl carrier protein + Carbon dioxide  (cytoplasm)
   Genes: unknown gene and ERR1022342.contigs.RAST.CDS.977

42. 4-methyl-3-oxo-hexanoyl-ACPNADP+ oxidoreductase, EC 1.1.1.100
   4-methyl-3-oxo-hexanoyl-ACP + proton + Nicotinamide adenine dinucleotide phosphate - reduced <=> 4-methyl-3-hydroxy-hexanoyl-ACP + Nicotinamide adenine dinucleotide phosphate  (cytoplasm)
   Genes: ERR1022342.contigs.RAST.CDS.2763 or ERR1022342.contigs.RAST.CDS.1210 or ERR1022342.contigs.RAST.CDS.1847 or ERR1022342.contigs.RAST.CDS.108 or ERR1022342.contigs.RAST.CDS.976

43. 4-methyl-3-hydroxy-hexanoyl-ACP hydro-lyase, EC 4.2.1.59
   4-methyl-3-hydroxy-hexanoyl-ACP => 4-methyl-trans-hex-2-enoyl-ACP + Water  (cytoplasm)

44. 4-methyl-trans-hex-2-enoyl-ACPNAD+ oxidoreductase (A-specific), EC 1.3.1.9
   4-methyl-trans-hex-2-enoyl-ACP + proton + Nicotinamide adenine dinucleotide - reduced => 4-methyl-hexanoyl-ACP + Nicotinamide adenine dinucleotide  (cytoplasm)

45. 4-methyl-hexanoyl-ACPmalonyl-[acyl-carrier-protein] C-acyltransferase (decarboxylating), EC 2.3.1.41
   4-methyl-hexanoyl-ACP + proton + Malonyl-[acyl-carrier protein] => 6-methyl-3-oxo-octanoyl-ACP + acyl carrier protein + Carbon dioxide  (cytoplasm)
   Genes: unknown gene and ERR1022342.contigs.RAST.CDS.977

46. 6-methyl-3-oxo-octanoyl-ACPNADP+ oxidoreductase, EC 1.1.1.100
   6-methyl-3-oxo-octanoyl-ACP + proton + Nicotinamide adenine dinucleotide phosphate - reduced <=> 6-methyl-3-hydroxy-octanoyl-ACP + Nicotinamide adenine dinucleotide phosphate  (cytoplasm)
   Genes: ERR1022342.contigs.RAST.CDS.976 or ERR1022342.contigs.RAST.CDS.108 or ERR1022342.contigs.RAST.CDS.1847 or ERR1022342.contigs.RAST.CDS.1210 or ERR1022342.contigs.RAST.CDS.2763

47. 6-methyl-3-hydroxy-octanoyl-ACP hydro-lyase, EC 4.2.1.59
   6-methyl-3-hydroxy-octanoyl-ACP => 6-methyl-trans-oct-2-enoyl-ACP + Water  (cytoplasm)

48. 6-methyl-trans-oct-2-enoyl-ACPNAD+ oxidoreductase (A-specific), EC 1.3.1.9
   6-methyl-trans-oct-2-enoyl-ACP + proton + Nicotinamide adenine dinucleotide - reduced => 6-methyl-octanoyl-ACP + Nicotinamide adenine dinucleotide  (cytoplasm)

49. 6-methyl-octanoyl-ACPmalonyl-[acyl-carrier-protein] C-acyltransferase (decarboxylating), EC 2.3.1.41
   6-methyl-octanoyl-ACP + proton + Malonyl-[acyl-carrier protein] => 8-methyl-3-oxo-decanoyl-ACP + acyl carrier protein + Carbon dioxide  (cytoplasm)
   Genes: ERR1022342.contigs.RAST.CDS.977 and unknown gene

50. 8-methyl-3-oxo-decanoyl-ACPNADP+ oxidoreductase, EC 1.1.1.100
   8-methyl-3-oxo-decanoyl-ACP + proton + Nicotinamide adenine dinucleotide phosphate - reduced <=> 8-methyl-3-hydroxy-decanoyl-ACP + Nicotinamide adenine dinucleotide phosphate  (cytoplasm)
   Genes: ERR1022342.contigs.RAST.CDS.1847 or ERR1022342.contigs.RAST.CDS.108 or ERR1022342.contigs.RAST.CDS.976 or ERR1022342.contigs.RAST.CDS.2763 or ERR1022342.contigs.RAST.CDS.1210

51. 8-methyl-3-hydroxy-decanoyl-ACP hydro-lyase, EC 4.2.1.59
   8-methyl-3-hydroxy-decanoyl-ACP => 8-methyl-trans-dec-2-enoyl-ACP + Water  (cytoplasm)

52. 8-methyl-trans-dec-2-enoyl-ACPNAD+ oxidoreductase (A-specific), EC 1.3.1.9
   8-methyl-trans-dec-2-enoyl-ACP + proton + Nicotinamide adenine dinucleotide - reduced => 8-methyl-decanoyl-ACP + Nicotinamide adenine dinucleotide  (cytoplasm)

53. 8-methyl-decanoyl-ACPmalonyl-[acyl-carrier-protein] C-acyltransferase (decarboxylating), EC 2.3.1.41
   8-methyl-decanoyl-ACP + proton + Malonyl-[acyl-carrier protein] => 10-methyl-3-oxo-dodecanoyl-ACP + acyl carrier protein + Carbon dioxide  (cytoplasm)
   Genes: unknown gene and ERR1022342.contigs.RAST.CDS.977

54. 10-methyl-3-oxo-dodecanoyl-ACPNADP+ oxidoreductase, EC 1.1.1.100
   10-methyl-3-oxo-dodecanoyl-ACP + proton + Nicotinamide adenine dinucleotide phosphate - reduced <=> 10-methyl-3-hydroxy-dodecanoyl-ACP + Nicotinamide adenine dinucleotide phosphate  (cytoplasm)
   Genes: ERR1022342.contigs.RAST.CDS.1210 or ERR1022342.contigs.RAST.CDS.2763 or ERR1022342.contigs.RAST.CDS.976 or ERR1022342.contigs.RAST.CDS.108 or ERR1022342.contigs.RAST.CDS.1847

55. 10-methyl-3-hydroxy-dodecanoyl-ACP hydro-lyase, EC 4.2.1.59
   10-methyl-3-hydroxy-dodecanoyl-ACP => 10-methyl-trans-dodec-2-enoyl-ACP + Water  (cytoplasm)

56. 10-methyl-trans-dodec-2-enoyl-ACPNAD+ oxidoreductase (A-specific), EC 1.3.1.9
   10-methyl-trans-dodec-2-enoyl-ACP + proton + Nicotinamide adenine dinucleotide - reduced => 10-methyl-dodecanoyl-ACP + Nicotinamide adenine dinucleotide  (cytoplasm)

57. 10-methyl-dodecanoyl-ACPmalonyl-[acyl-carrier-protein] C-acyltransferase (decarboxylating), EC 2.3.1.41
   10-methyl-dodecanoyl-ACP + proton + Malonyl-[acyl-carrier protein] => 12-methyl-3-oxo-tetra-decanoyl-ACP + acyl carrier protein + Carbon dioxide  (cytoplasm)
   Genes: ERR1022342.contigs.RAST.CDS.977 and unknown gene

58. 12-methyl-3-oxo-tetra-decanoyl-ACPNADP+ oxidoreductase, EC 1.1.1.100
   12-methyl-3-oxo-tetra-decanoyl-ACP + proton + Nicotinamide adenine dinucleotide phosphate - reduced <=> 12-methyl-3-hydroxy-tetra-decanoyl-ACP + Nicotinamide adenine dinucleotide phosphate  (cytoplasm)
   Genes: ERR1022342.contigs.RAST.CDS.1210 or ERR1022342.contigs.RAST.CDS.2763 or ERR1022342.contigs.RAST.CDS.976 or ERR1022342.contigs.RAST.CDS.1847 or ERR1022342.contigs.RAST.CDS.108

59. 12-methyl-3-hydroxy-tetra-decanoyl-ACP hydro-lyase, EC 4.2.1.59
   12-methyl-3-hydroxy-tetra-decanoyl-ACP => 12-methyl-trans-tetra-dec-2-enoyl-ACP + Water  (cytoplasm)

60. 12-methyl-trans-tetra-dec-2-enoyl-ACPNAD+ oxidoreductase (A-specific), EC 1.3.1.9
   12-methyl-trans-tetra-dec-2-enoyl-ACP + proton + Nicotinamide adenine dinucleotide - reduced => 12-methyl-tetra-decanoyl-ACP + Nicotinamide adenine dinucleotide  (cytoplasm)

61. 12-methyl-tetra-decanoyl-ACPmalonyl-[acyl-carrier-protein] C-acyltransferase (decarboxylating), EC 2.3.1.41
   12-methyl-tetra-decanoyl-ACP + proton + Malonyl-[acyl-carrier protein] => 14-methyl-3-oxo-hexa-decanoyl-ACP + acyl carrier protein + Carbon dioxide  (cytoplasm)
   Genes: ERR1022342.contigs.RAST.CDS.977 and unknown gene

62. 14-methyl-3-oxo-hexa-decanoyl-ACPNADP+ oxidoreductase, EC 1.1.1.100
   14-methyl-3-oxo-hexa-decanoyl-ACP + proton + Nicotinamide adenine dinucleotide phosphate - reduced <=> 14-methyl-3-hydroxy-hexa-decanoyl-ACP + Nicotinamide adenine dinucleotide phosphate  (cytoplasm)
   Genes: ERR1022342.contigs.RAST.CDS.1847 or ERR1022342.contigs.RAST.CDS.108 or ERR1022342.contigs.RAST.CDS.976 or ERR1022342.contigs.RAST.CDS.2763 or ERR1022342.contigs.RAST.CDS.1210

63. 14-methyl-3-hydroxy-hexa-decanoyl-ACP hydro-lyase, EC 4.2.1.59
   14-methyl-3-hydroxy-hexa-decanoyl-ACP => 14-methyl-trans-hexa-dec-2-enoyl-ACP + Water  (cytoplasm)

64. 14mtpalm2eACP[c][e]:nad[c]P+ oxidoreductase (A-specific), EC 1.3.1.10
   14-methyl-trans-hexa-dec-2-enoyl-ACP + proton + Nicotinamide adenine dinucleotide phosphate - reduced => 14-methyl-hexa-decanoyl-ACP + Nicotinamide adenine dinucleotide phosphate  (cytoplasm)

65. 4-methyl-pentanoyl-ACPmalonyl-[acyl-carrier-protein] C-acyltransferase (decarboxylating), EC 2.3.1.41
   4-methyl-pentanoyl-ACP + proton + Malonyl-[acyl-carrier protein] => 6-methyl-3-oxo-heptanoyl-ACP + acyl carrier protein + Carbon dioxide  (cytoplasm)
   Genes: ERR1022342.contigs.RAST.CDS.977 and unknown gene

66. 6-methyl-3-oxo-heptanoyl-ACPNADP+ oxidoreductase, EC 1.1.1.100
   6-methyl-3-oxo-heptanoyl-ACP + proton + Nicotinamide adenine dinucleotide phosphate - reduced <=> 6-methyl-3-hydroxy-heptanoyl-ACP + Nicotinamide adenine dinucleotide phosphate  (cytoplasm)
   Genes: ERR1022342.contigs.RAST.CDS.2763 or ERR1022342.contigs.RAST.CDS.1210 or ERR1022342.contigs.RAST.CDS.108 or ERR1022342.contigs.RAST.CDS.1847 or ERR1022342.contigs.RAST.CDS.976

67. 3-oxoacyl-[acyl-carrier-protein] synthase (n-C6:0), EC 2.3.1.41
   Butyryl-ACP (n-C4:0ACP) + proton + Malonyl-[acyl-carrier protein] => 3-Oxohexanoyl-[acyl-carrier protein] + acyl carrier protein + Carbon dioxide  (cytoplasm)
   Genes: unknown gene and ERR1022342.contigs.RAST.CDS.977

68. 3-oxoacyl-[acyl-carrier-protein] reductase (n-C6:0), EC 1.1.1.100
   3-Oxohexanoyl-[acyl-carrier protein] + proton + Nicotinamide adenine dinucleotide phosphate - reduced <=> (R)-3-Hydroxyhexanoyl-[acyl-carrier protein] + Nicotinamide adenine dinucleotide phosphate  (cytoplasm)
   Genes: ERR1022342.contigs.RAST.CDS.976 or ERR1022342.contigs.RAST.CDS.1847 or ERR1022342.contigs.RAST.CDS.108 or ERR1022342.contigs.RAST.CDS.1210 or ERR1022342.contigs.RAST.CDS.2763

69. 6-methyl-heptanoyl-ACPmalonyl-[acyl-carrier-protein] C-acyltransferase (decarboxylating), EC 2.3.1.41
   6-methyl-heptanoyl-ACP + proton + Malonyl-[acyl-carrier protein] => 8-methyl-3-oxo-nonanoyl-ACP + acyl carrier protein + Carbon dioxide  (cytoplasm)
   Genes: unknown gene and ERR1022342.contigs.RAST.CDS.977

70. 8-methyl-3-oxo-nonanoyl-ACPNADP+ oxidoreductase, EC 1.1.1.100
   8-methyl-3-oxo-nonanoyl-ACP + proton + Nicotinamide adenine dinucleotide phosphate - reduced <=> 8-methyl-3-hydroxy-nonanoyl-ACP + Nicotinamide adenine dinucleotide phosphate  (cytoplasm)
   Genes: ERR1022342.contigs.RAST.CDS.1210 or ERR1022342.contigs.RAST.CDS.2763 or ERR1022342.contigs.RAST.CDS.976 or ERR1022342.contigs.RAST.CDS.108 or ERR1022342.contigs.RAST.CDS.1847

71. 3-oxoacyl-[acyl-carrier-protein] synthase (n-C8:0), EC 2.3.1.41
   proton + Hexanoyl-ACP (n-C6:0ACP) + Malonyl-[acyl-carrier protein] => 3-Oxooctanoyl-[acyl-carrier protein] + acyl carrier protein + Carbon dioxide  (cytoplasm)
   Genes: ERR1022342.contigs.RAST.CDS.977 and unknown gene

72. 3-oxoacyl-[acyl-carrier-protein] reductase (n-C8:0), EC 1.1.1.100
   3-Oxooctanoyl-[acyl-carrier protein] + proton + Nicotinamide adenine dinucleotide phosphate - reduced <=> (R)-3-Hydroxyoctanoyl-[acyl-carrier protein] + Nicotinamide adenine dinucleotide phosphate  (cytoplasm)
   Genes: ERR1022342.contigs.RAST.CDS.2763 or ERR1022342.contigs.RAST.CDS.1210 or ERR1022342.contigs.RAST.CDS.108 or ERR1022342.contigs.RAST.CDS.1847 or ERR1022342.contigs.RAST.CDS.976

73. 8-methyl-nonanoyl-ACPmalonyl-[acyl-carrier-protein] C-acyltransferase (decarboxylating), EC 2.3.1.41
   8-methyl-nonanoyl-ACP + proton + Malonyl-[acyl-carrier protein] => 10-methyl-3-oxo-undecanoyl-ACP + acyl carrier protein + Carbon dioxide  (cytoplasm)
   Genes: ERR1022342.contigs.RAST.CDS.977 and unknown gene

74. 10-methyl-3-oxo-undecanoyl-ACPNADP+ oxidoreductase, EC 1.1.1.100
   10-methyl-3-oxo-undecanoyl-ACP + proton + Nicotinamide adenine dinucleotide phosphate - reduced <=> 10-methyl-3-hydroxy-undecanoyl-ACP + Nicotinamide adenine dinucleotide phosphate  (cytoplasm)
   Genes: ERR1022342.contigs.RAST.CDS.2763 or ERR1022342.contigs.RAST.CDS.1210 or ERR1022342.contigs.RAST.CDS.1847 or ERR1022342.contigs.RAST.CDS.108 or ERR1022342.contigs.RAST.CDS.976

75. 3-hydroxyacyl-CoA ((R)-3-hydroxybutanoyl-CoA), EC 4.2.1.55
   (R)-3-hydroxybutanoyl-CoA(4-) <=> crotonoyl-CoA(4-) + Water  (cytoplasm)
   Genes: ERR1022342.contigs.RAST.CDS.1856

76. Fatty-Acid- Coenzyme A Ligase (Tetradecanoate), EC 6.2.1.3
   ATP + Coenzyme A + tetradecanoate (n-C14:0) => AMP + Diphosphate + Tetradecanoyl-CoA (n-C14:0CoA)  (cytoplasm)
   Genes: ERR1022342.contigs.RAST.CDS.2799

77. C160 Fatty Acid Activation, EC 6.2.1.3
   ATP + Coenzyme A + Hexadecanoate (n-C16:0) => AMP + Palmitoyl-CoA (n-C16:0CoA) + Diphosphate  (cytoplasm)
   Genes: ERR1022342.contigs.RAST.CDS.2799

78. Fatty-Acid- Coenzyme A Ligase (Hexadecenoate)
   ATP + Coenzyme A + Hexadecenoate (n-C16:1) <=> AMP + Hexadecenoyl-CoA (n-C16:1CoA) + Diphosphate  (cytoplasm)
   Genes: ERR1022342.contigs.RAST.CDS.2799

79. C180 Fatty Acid Activation, EC 6.2.1.3
   ATP + Coenzyme A + octadecanoate (n-C18:0) => AMP + Diphosphate + Stearoyl-CoA (n-C18:0CoA)  (cytoplasm)
   Genes: ERR1022342.contigs.RAST.CDS.2799

80. C181 Fatty Acid Activation, EC 6.2.1.3
   ATP + Coenzyme A + octadecenoate (n-C18:1) => AMP + Octadecenoyl-CoA (n-C18:1CoA) + Diphosphate  (cytoplasm)
   Genes: ERR1022342.contigs.RAST.CDS.2799

81. fatty-acid--CoA ligase (ANTEISO15), EC 6.2.1.3
   ATP + Coenzyme A + Fatty acid (Anteiso-C15:0) <=> fa4coa,Anteiso-C15:0 CoA Anteisopentadecanoyl-CoA + AMP + Diphosphate  (cytoplasm)
   Genes: ERR1022342.contigs.RAST.CDS.2799

82. fatty-acid--CoA ligase (ANTEISO17), EC 6.2.1.3
   ATP + Coenzyme A + Fatty acid (Anteiso-C17:0) <=> fa12coa,Anteiso-C17:0 CoA Anteisoheptadecanoyl-CoA + AMP + Diphosphate  (cytoplasm)
   Genes: ERR1022342.contigs.RAST.CDS.2799

83. fatty-acid--CoA ligase (ISO14), EC 6.2.1.3
   ATP + Coenzyme A + Fatty acid (Iso-C14:0) <=> AMP + fa1coa,Iso-C14:0 CoA Isotetradecanoyl-CoA + Diphosphate  (cytoplasm)
   Genes: ERR1022342.contigs.RAST.CDS.2799

84. fatty-acid--CoA ligase (ISO15), EC 6.2.1.3
   ATP + Coenzyme A + Fatty acid (Iso-C15:0) <=> AMP + fa3coa,Iso-C15:0 CoA Isopentadecanoyl-CoA + Diphosphate  (cytoplasm)
   Genes: ERR1022342.contigs.RAST.CDS.2799

85. fatty-acid--CoA ligase (ISO16), EC 6.2.1.3
   ATP + Coenzyme A + Fatty acid (iso-C16:0) <=> AMP + fa6coa,Iso-C16:0 CoA Isohexadecanoyl-CoA + Diphosphate  (cytoplasm)
   Genes: ERR1022342.contigs.RAST.CDS.2799

86. fatty-acid--CoA ligase (ISO17), EC 6.2.1.3
   ATP + Coenzyme A + Fatty acid (Iso-C17:0) <=> AMP + fa11coa, Iso-C17:0 CoA Isoheptadecanoyl-CoA + Diphosphate  (cytoplasm)
   Genes: ERR1022342.contigs.RAST.CDS.2799

87. 3-hydroxyacyl-CoA dehydrogenase (acetoacetyl-CoA), EC 1.1.1.35
   Acetoacetyl-CoA + proton + Nicotinamide adenine dinucleotide - reduced <=> (S)-3-hydroxybutanoyl-CoA(4-) + Nicotinamide adenine dinucleotide  (cytoplasm)
   Genes: unknown gene and ERR1022342.contigs.RAST.CDS.1857

88. 3-hydroxyacyl-CoA dehydrogenase (3-oxohexanoyl-CoA), EC 1.1.1.35
   3-Oxohexanoyl-CoA + proton + Nicotinamide adenine dinucleotide - reduced <=> (S)-3-Hydroxyhexanoyl-CoA + Nicotinamide adenine dinucleotide  (cytoplasm)
   Genes: ERR1022342.contigs.RAST.CDS.1857 and unknown gene

89. 3-hydroxyacyl-CoA dehydrogenase (3-oxooctanoyl-CoA), EC 1.1.1.35
   3-Oxooctanoyl-CoA + proton + Nicotinamide adenine dinucleotide - reduced <=> (S)-3-Hydroxyoctanoyl-CoA + Nicotinamide adenine dinucleotide  (cytoplasm)
   Genes: unknown gene and ERR1022342.contigs.RAST.CDS.1857

90. 3-hydroxyacyl-CoA dehydrogenase (3-oxodecanoyl-CoA), EC 1.1.1.35
   3-Oxodecanoyl-CoA + proton + Nicotinamide adenine dinucleotide - reduced <=> (S)-3-Hydroxydecanoyl-CoA + Nicotinamide adenine dinucleotide  (cytoplasm)
   Genes: unknown gene and ERR1022342.contigs.RAST.CDS.1857

91. 3-hydroxyacyl-CoA dehydrogenase (3-oxododecanoyl-CoA), EC 1.1.1.35
   3-Oxododecanoyl-CoA + proton + Nicotinamide adenine dinucleotide - reduced <=> (S)-3-Hydroxydodecanoyl-CoA + Nicotinamide adenine dinucleotide  (cytoplasm)
   Genes: ERR1022342.contigs.RAST.CDS.1857 and unknown gene

92. 3-hydroxyacyl-CoA dehydrogenase (3-oxotetradecanoyl-CoA), EC 1.1.1.35
   3-Oxotetradecanoyl-CoA + proton + Nicotinamide adenine dinucleotide - reduced <=> (S)-3-Hydroxytetradecanoyl-CoA + Nicotinamide adenine dinucleotide  (cytoplasm)
   Genes: ERR1022342.contigs.RAST.CDS.1857 and unknown gene

93. 3-hydroxyacyl-CoA dehydrogenase (3-oxohexadecanoyl-CoA), EC 1.1.1.35
   3-oxopalmitoyl-CoA(4-) + proton + Nicotinamide adenine dinucleotide - reduced <=> (S)-3-Hydroxyhexadecanoyl-CoA + Nicotinamide adenine dinucleotide  (cytoplasm)
   Genes: ERR1022342.contigs.RAST.CDS.1857 and unknown gene

94. 3-hydroxyacyl-CoA dehydrogenase (2-Methylacetoacetyl-CoA), EC 1.1.1.35
   (2S,3S)-3-hydroxy-2-methylbutanoyl-CoA(4-) + Nicotinamide adenine dinucleotide <=> 2-methylacetoacetyl-CoA(4-) + proton + Nicotinamide adenine dinucleotide - reduced  (cytoplasm)
   Genes: ERR1022342.contigs.RAST.CDS.1857 and unknown gene

95. 3-hydroxyadipyl-CoA dehydrogenase (NADH), EC 1.1.1.35
   (3S)-3-Hydroxyadipyl-CoA + Nicotinamide adenine dinucleotide => proton + Nicotinamide adenine dinucleotide - reduced + 3-Oxoadipyl-CoA  (cytoplasm)
   Genes: ERR1022342.contigs.RAST.CDS.1857 and unknown gene

96. beta-ketoacyl-ACP synthase, EC 2.3.1.41
   Acetyl-ACP + proton + Malonyl-[acyl-carrier protein] => acyl carrier protein + Acetoacetyl-ACP + Carbon dioxide  (cytoplasm)
   Genes: ERR1022342.contigs.RAST.CDS.977 and unknown gene

97. 3-oxoacyl-[acyl-carrier-protein] reductase (n-C4:0), EC 1.1.1.100
   Acetoacetyl-ACP + proton + Nicotinamide adenine dinucleotide phosphate - reduced <=> (3R)-3-Hydroxyacyl-[acyl-carrier protein] + Nicotinamide adenine dinucleotide phosphate  (cytoplasm)
   Genes: ERR1022342.contigs.RAST.CDS.2763 or ERR1022342.contigs.RAST.CDS.1210 or ERR1022342.contigs.RAST.CDS.1847 or ERR1022342.contigs.RAST.CDS.108 or ERR1022342.contigs.RAST.CDS.976

Subsystem: Fatty acid synthesis